Ubiquinone biosynthesis in Limimaricola cinnabarinus LL-001

Class: Cofactor biosynthesis. Proteins placed by automatic annotation (unreviewed entries).

Member: 4-hydroxybenzoate polyprenyltransferase (EC 2.5.1.39). Genes: ubiA (MBELCI_1589, U2Z389)
  all-trans-octaprenyl diphosphate + 4-hydroxybenzoate = 4-hydroxy-3-(all-trans-octaprenyl)benzoate + diphosphate [RHEA:27782]
Member: 2-methoxy-6-polyprenyl-1,4-benzoquinol methylase (EC 2.1.1.201); demethylmenaquinone methyltransferase (EC 2.1.1.163). Genes: ubiE (MBELCI_2317, U2Z4F2)
  a 2-methoxy-6-(all-trans-polyprenyl)benzene-1,4-diol + S-adenosyl-L-methionine = a 5-methoxy-2-methyl-3-(all-trans-polyprenyl)benzene-1,4-diol + S-adenosyl-L-homocysteine + H(+) [RHEA:28286]
  a 2-demethylmenaquinol + S-adenosyl-L-methionine = a menaquinol + S-adenosyl-L-homocysteine + H(+) [RHEA:42640]
Member: 3-demethylubiquinol 3-O-methyltransferase (EC 2.1.1.64); 2-polyprenyl-6-hydroxyphenol methylase (EC 2.1.1.222). Genes: ubiG (MBELCI_0776, U3AAK9)
  a 3-demethylubiquinol + S-adenosyl-L-methionine = a ubiquinol + S-adenosyl-L-homocysteine + H(+) [RHEA:44380]
  a 3-(all-trans-polyprenyl)benzene-1,2-diol + S-adenosyl-L-methionine = a 2-methoxy-6-(all-trans-polyprenyl)phenol + S-adenosyl-L-homocysteine + H(+) [RHEA:31411]
Other members. Genes: MBELCI_0232 (U2YYN4), MBELCI_2316 (U3AF02), MBELCI_0030 (U3AGQ5)
